TCA cycle (plant)

Organism: Brassica rapa
Source: Plant Reactome R-BRA-1119533; GO: tricarboxylic acid cycle (GO:0006099)

Inferred computationally, by protein orthology, from the curated rice pathway; names of forms and residue numbers follow that pathway's proteins.

Part of: Generation of precursor metabolites and energy

Steps in order, forming a cycle whose starting point here is arbitrary:

Step 1: oxaloacetate + acetyl-CoA + H2O => citrate + CoA-SH
Inputs: OA + Ac-CoA + H2O
Outputs: CIT + CoA-SH
Compartment: mitochondrial matrix
Catalyst: Homologues of citrate synthase (LOC_OS02G10070.1), obsolete citrate (Si)-synthase activity (EC 2.3.3.1)
Where:
  OA = oxaloacetate(2-)
  Ac-CoA = acetyl-CoA(4-)
  CIT = citrate(3-)
  CoA-SH = coenzyme A(4-)
  Homologues of citrate synthase (LOC_OS02G10070.1) = any of A04p039240.1_BraROA, A04p002350.1_BraROA, A03p025570.1_BraROA
Follows, from another pathway: pyruvate + CoA-SH + NAD+ => acetyl-CoA + CO2 + NADH + H+ (in Mitochondrial pyruvate metabolism)
Leads to: step 2

Step 2: citrate <=> isocitrate
Inputs: CIT
Outputs: ISCIT
Compartment: mitochondrial matrix
Catalyst: Homologues of aconitate hydratase 2 (LOC_OS03G04410.1), aconitate hydratase activity (EC 4.2.1.3)
Where:
  ISCIT = D-threo-isocitrate(3-)
  Homologues of aconitate hydratase 2 (LOC_OS03G04410.1) = any of A08p029310.1_BraROA, A01p003010.1_BraROA
Leads to: step 3

Step 3: isocitrate + NAD+ => 2-oxoglutarate + CO2 + NADH + H+
Inputs: ISCIT + NAD+
Outputs: 2OG + CO2 + NADH + H+
Compartment: mitochondrial matrix
Catalyst: IDH (NAD) complex, isocitrate dehydrogenase (NAD+) activity (EC 1.1.1.41)
Where:
  2OG = 2-oxoglutarate(2-)
  IDH (NAD) complex = complex of A08p029510.1_BraROA, Homologues of IDH (NAD) c (LOC_OS01G16900.1)
  Homologues of IDH (NAD) c (LOC_OS01G16900.1) = any of A02p000900.1_BraROA, A05p049470.1_BraROA, A03p001180.1_BraROA
Leads to: step 4

Step 4: 2-oxoglutarate + coA-SH + NAD+ => succinyl-CoA + CO2 + NADH + H+
Inputs: 2OG + CoA-SH + NAD+
Outputs: SUCC-CoA + CO2 + NADH + H+
Compartment: mitochondrial matrix
Catalyst: OGDH complex, obsolete oxoglutarate dehydrogenase (NAD+) activity (EC 1.2.1.105)
Where:
  SUCC-CoA = succinyl-CoA(5-)
  OGDH complex = complex of Homologues of 2-oxoglutarate dehydrogenase E1 component putative 2, Homologues of 2-oxoglutarate dehydrogenase E2 component putative, Homologues of LPDE3-1 (LOC_OS01G22520.1)
  Homologues of 2-oxoglutarate dehydrogenase E1 component putative 2 = any of A09p024980.1_BraROA, A07p028610.1_BraROA, A06p039980.1_BraROA
  Homologues of 2-oxoglutarate dehydrogenase E2 component putative = any of A02p015830.1_BraROA, A08p041820.1_BraROA, A10p018110.1_BraROA, A03p014790.1_BraROA
  Homologues of LPDE3-1 (LOC_OS01G22520.1) = any of LPDE3-1 (LOC_OS01G22520.1) (A06p005570.1_BraROA), LPDE3-1 (LOC_OS01G22520.1) (A05p042200.1_BraROA)
Leads to: step 5

Step 5: succinyl-CoA + ADP + orthophosphate => succinate + ATP + CoA-SH
Inputs: SUCC-CoA + ADP + Pi
Outputs: SUCCA + ATP + CoA-SH
Compartment: mitochondrial matrix
Catalyst: SCS dimer, succinate-CoA ligase (ADP-forming) activity (EC 6.2.1.5)
Where:
  SUCCA = succinate(2-)
  SCS dimer = complex of Homologues of SCS alpha (LOC_OS07G38970.1), A09p015660.1_BraROA
  Homologues of SCS alpha (LOC_OS07G38970.1) = any of A03p003780.1_BraROA, A02p003030.1_BraROA, A10p035450.1_BraROA, A03p049560.1_BraROA
Leads to: step 6

Step 6: succinate + ubiquinone => fumarate + ubiquinol
Inputs: SUCCA [mitochondrial matrix] + CoQ [mitochondrial inner membrane]
Outputs: FUMA [mitochondrial matrix] + QH2 [mitochondrial inner membrane]
Catalyst: SDH complex [mitochondrial inner membrane], succinate dehydrogenase (quinone) activity (EC 1.3.5.1)
Where:
  CoQ = coenzyme Q10
  FUMA = fumarate(2-)
  QH2 = ubiquinol
  SDH complex = complex of Homologues of SDH1 (LOC_OS07G04240.1), Homologues of SDH2-1 (LOC_OS08G02640.1), Ghost homologue of SDH3 subunits, Ghost homologue of SDH4 (LOC_Os01g70980)
  Homologues of SDH1 (LOC_OS07G04240.1) = any of A09p010770.1_BraROA, A07p022800.1_BraROA, A06p040670.1_BraROA
  Homologues of SDH2-1 (LOC_OS08G02640.1) = any of A06p049790.1_BraROA, A07p026460.1_BraROA, A02p050430.1_BraROA
Leads to: step 7

Step 7: fumarate + H2O <=> malate
Inputs: FUMA + H2O
Outputs: MAL
Compartment: mitochondrial matrix
Catalyst: Homologues of FUM1 (LOC_Os03g21950.1), fumarate hydratase activity (EC 4.2.1.2)
Where:
  MAL = (S)-malate(2-)
  Homologues of FUM1 (LOC_Os03g21950.1) = any of A04p041090.1_BraROA, A01p058960.1_BraROA
Leads to: step 8, step 9

Step 8: malate + NAD+ <=> oxaloacetate + NADH + H+
Inputs: MAL + NAD+
Outputs: OA + NADH + H+
Compartment: mitochondrial matrix
Catalyst: Homologues of MDH1 (LOC_OS01G46070.1), L-malate dehydrogenase (NAD+) activity (EC 1.1.1.37)
Where:
  Homologues of MDH1 (LOC_OS01G46070.1) = any of A05p021290.1_BraROA, A08p002130.1_BraROA, A06p001670.1_BraROA
Leads to: step 1

Step 9: MAL [mitochondrial matrix]->PYR [mitochondrial matrix]
Inputs: MAL + NAD+
Outputs: PYR + NADH + H+ + CO2
Compartment: mitochondrial matrix
Catalyst: Malate dehydrogenase (decarboxylating), malate dehydrogenase (decarboxylating) (NAD+) activity (EC 1.1.1.39)
Where:
  PYR = pyruvate
  Malate dehydrogenase (decarboxylating) = any of Homologues of Malate dehydrogenase (decarboxylating) (LOC_Os10g35960), A09p011510.1_BraROA
  Homologues of Malate dehydrogenase (decarboxylating) (LOC_Os10g35960) = any of A09p000510.1_BraROA, A03p033830.1_BraROA

Members (37): A01p003010.1_BraROA, A01p058960.1_BraROA, A02p000900.1_BraROA, A02p003030.1_BraROA, A02p015830.1_BraROA, A02p050430.1_BraROA, A03p001180.1_BraROA, A03p003780.1_BraROA, A03p014790.1_BraROA, A03p025570.1_BraROA, A03p033830.1_BraROA, A03p049560.1_BraROA, A04p002350.1_BraROA, A04p039240.1_BraROA, A04p041090.1_BraROA, A05p021290.1_BraROA, A05p042200.1_BraROA, A05p049470.1_BraROA, A06p001670.1_BraROA, A06p005570.1_BraROA, A06p039980.1_BraROA, A06p040670.1_BraROA, A06p049790.1_BraROA, A07p022800.1_BraROA, A07p026460.1_BraROA, A07p028610.1_BraROA, A08p002130.1_BraROA, A08p029310.1_BraROA, A08p029510.1_BraROA, A08p041820.1_BraROA, A09p000510.1_BraROA, A09p010770.1_BraROA, A09p011510.1_BraROA, A09p015660.1_BraROA, A09p024980.1_BraROA, A10p018110.1_BraROA, A10p035450.1_BraROA